Organism: Granulicella pectinivorans. Proteins placed by automatic annotation (unreviewed entries).

Member: phosphoenolpyruvate carboxykinase (GTP) (EC 4.1.1.32). Genes: pckG (SAMN05421771_1645, A0A1I6M1A1)
  oxaloacetate + GTP = phosphoenolpyruvate + GDP + CO2 [RHEA:10388]
Member: glucose-6-phosphate isomerase (EC 5.3.1.9). Genes: pgi (SAMN05421771_2461, A0A1I6MER4)
  alpha-D-glucose 6-phosphate = beta-D-fructose 6-phosphate [RHEA:11816]
Member: triose-phosphate isomerase (EC 5.3.1.1). Genes: tpiA (SAMN05421771_3512, A0A1I6MSE7)
  D-glyceraldehyde 3-phosphate = dihydroxyacetone phosphate [RHEA:18585]

Pathway: gluconeogenesis (carbohydrate biosynthesis) in Granulicella pectinivorans.
